Streptomycin biosynthesis - Candidatus Woesearchaeota archaeon NC_groundwater_85_Ag_S-0.1um_31_13
KEGG pathway war00521
Organism: Candidatus Woesearchaeota archaeon NC_groundwater_85_Ag_S-0.1um_31_13 (Prokaryotes > Archaea > Woesearchaeota > unclassified Woesearchaeota)
The steps and any description are KEGG's general ones. This genome's genes are matched to them by orthology.
Only part of this genome's gene assignments is listed here.
Class: Metabolism > Biosynthesis of other secondary metabolites

[Reactions]
dTDP-glucose => dTDP-4-oxo-6-deoxy-D-glucose. dTDP-glucose <=> dTDP-4-oxo-6-deoxy-D-glucose + H2O (R06513, EC 4.2.1.46). Catalysed by dTDP-glucose 4,6-dehydratase: HYS32_00960.
